# Vitamin B6 metabolism - Pannonibacter phragmitetus
KEGG pathway pphr00750
Organism: Pannonibacter phragmitetus (Prokaryotes > Bacteria > Alphaproteobacteria > Pannonibacter)
The steps and any description are KEGG's general ones. This genome's genes are matched to them by orthology.
Class: Metabolism > Metabolism of cofactors and vitamins

Pyridoxal phosphate biosynthesis, erythrose-4P => pyridoxal-P (module M00124, partly present)
(1) D-Erythrose 4-phosphate <=> 4-Phospho-D-erythronate. Reaction R01825. No gene is listed for this step.
(2) 4-Phospho-D-erythronate <=> 2-Oxo-3-hydroxy-4-phosphobutanoate. Reaction R04210. No gene is listed for this step.
(3) 2-Oxo-3-hydroxy-4-phosphobutanoate <=> O-Phospho-4-hydroxy-L-threonine. O-Phospho-4-hydroxy-L-threonine + 2-Oxoglutarate <=> 2-Oxo-3-hydroxy-4-phosphobutanoate + L-Glutamate (R05085, EC 2.6.1.52). Catalysed by phosphoserine aminotransferase: APZ00_09605.
(4) O-Phospho-4-hydroxy-L-threonine => 2-Amino-3-oxo-4-phosphonooxybutyrate. O-Phospho-4-hydroxy-L-threonine + NAD+ <=> 2-Amino-3-oxo-4-phosphonooxybutyrate + NADH + H+ (R05681, EC 1.1.1.262). Catalysed by 4-hydroxythreonine-4-phosphate dehydrogenase: pdxA (APZ00_18910).
(5) 2-Amino-3-oxo-4-phosphonooxybutyrate => 3-Amino-2-oxopropyl phosphate. 2-Amino-3-oxo-4-phosphonooxybutyrate <=> 3-Amino-2-oxopropyl phosphate + CO2 (R07406, EC 1.1.1.262). Catalysed by 4-hydroxythreonine-4-phosphate dehydrogenase: pdxA.
(6) 3-Amino-2-oxopropyl phosphate => Pyridoxine phosphate. 3-Amino-2-oxopropyl phosphate + 1-Deoxy-D-xylulose 5-phosphate <=> Pyridoxine phosphate + Orthophosphate + 2 H2O (R05838, EC 2.6.99.2). Catalysed by pyridoxine 5-phosphate synthase: APZ00_14635.
(7) Pyridoxine phosphate => Pyridoxal phosphate. Pyridoxine phosphate + Oxygen <=> Hydrogen peroxide + Pyridoxal phosphate (R00278, EC 1.4.3.5). Catalysed by pyridoxamine 5'-phosphate oxidase: APZ00_00570.

Further reactions
O-Phospho-4-hydroxy-L-threonine => 4-Hydroxy-L-threonine. O-Phospho-4-hydroxy-L-threonine + H2O <=> 4-Hydroxy-L-threonine + Orthophosphate (R05086, EC 4.2.3.1). Catalysed by threonine synthase: APZ00_00985.
Pyridoxal => Pyridoxal phosphate. ATP + Pyridoxal <=> ADP + Pyridoxal phosphate (R00174, EC 2.7.1.35). Catalysed by pyridoxine kinase: APZ00_07690.
Pyridoxine <=> Pyridoxal. Pyridoxine + Oxygen <=> Pyridoxal + Hydrogen peroxide (R01711, EC 1.4.3.5). Catalysed by pyridoxamine 5'-phosphate oxidase: APZ00_00570.
Pyridoxine => Pyridoxine phosphate. ATP + Pyridoxine <=> ADP + Pyridoxine phosphate (R01909, EC 2.7.1.35). Catalysed by pyridoxine kinase: APZ00_07690.
Pyridoxamine phosphate => Pyridoxal phosphate. Pyridoxamine phosphate + H2O + Oxygen <=> Pyridoxal phosphate + Ammonia + Hydrogen peroxide (R00277, EC 1.4.3.5). Catalysed by pyridoxamine 5'-phosphate oxidase: APZ00_00570.
Pyridoxamine <=> Pyridoxal. Pyridoxamine + H2O + Oxygen <=> Pyridoxal + Ammonia + Hydrogen peroxide (R01710, EC 1.4.3.5). Catalysed by pyridoxamine 5'-phosphate oxidase: APZ00_00570.
Pyridoxamine => Pyridoxamine phosphate. ATP + Pyridoxamine <=> ADP + Pyridoxamine phosphate (R02493, EC 2.7.1.35). Catalysed by pyridoxine kinase: APZ00_07690.
